# Inositol phosphate metabolism - Bifidobacterium indicum
KEGG pathway bii00562
Organism: Bifidobacterium indicum (Prokaryotes > Bacteria > Actinomycetota > Bifidobacterium)
Genes are placed on KEGG's reference pathway by orthology. The organism may not use every step.
Class: Metabolism > Carbohydrate metabolism

## Reactions
  1D-myo-Inositol 3-phosphate => myo-Inositol. 1D-myo-Inositol 3-phosphate + H2O <=> myo-Inositol + Orthophosphate (R01187, EC 3.1.3.25). Catalysed by myo-inositol-1(or 4)-monophosphatase: BINDI_0880.
  Inositol 1-phosphate => myo-Inositol. Inositol 1-phosphate + H2O <=> myo-Inositol + Orthophosphate (R01185, EC 3.1.3.25). Catalysed by myo-inositol-1(or 4)-monophosphatase: BINDI_0880.
  Glycerone phosphate => D-Glyceraldehyde 3-phosphate. D-Glyceraldehyde 3-phosphate <=> Glycerone phosphate (R01015, EC 5.3.1.1). Catalysed by triosephosphate isomerase (TIM): BINDI_0637.
  myo-Inositol 4-phosphate => myo-Inositol. myo-Inositol 4-phosphate + H2O <=> myo-Inositol + Orthophosphate (R01186, EC 3.1.3.25). Catalysed by myo-inositol-1(or 4)-monophosphatase: BINDI_0880.
  D-Glucose 6-phosphate <=> 1D-myo-Inositol 3-phosphate (R07324, EC 5.5.1.4). Catalysed by myo-inositol-1-phosphate synthase: BINDI_1249.
